# Thiamine metabolism - Plasmodium reichenowi
KEGG pathway prei00730
Organism: Plasmodium reichenowi (Eukaryotes > Protists > Alveolates > Apicomplexans)
Projected from a reference pathway through KEGG orthologs, so not all of it need apply to this organism.
Class: Metabolism > Metabolism of cofactors and vitamins

## Thiamine salvage pathway, HMP/HET => TMP (module M00899, partly present)
1) 5-(2-Hydroxyethyl)-4-methylthiazole => 4-Methyl-5-(2-phosphooxyethyl)thiazole. ATP + 5-(2-Hydroxyethyl)-4-methylthiazole <=> ADP + 4-Methyl-5-(2-phosphooxyethyl)thiazole (R04448, EC 2.7.1.50). Catalysed by hydroxyethylthiazole kinase: PRSY57_1238800.
2) New starting compound: 4-Amino-5-hydroxymethyl-2-methylpyrimidine => 4-Amino-2-methyl-5-(phosphooxymethyl)pyrimidine. Reaction R03471. No gene is listed for this step.
3) 4-Amino-2-methyl-5-(phosphooxymethyl)pyrimidine => 4-Amino-5-hydroxymethyl-2-methylpyrimidine diphosphate. Reaction R04509. No gene is listed for this step.
4) 4-Amino-5-hydroxymethyl-2-methylpyrimidine diphosphate + 4-Methyl-5-(2-phosphooxyethyl)thiazole => Thiamin monophosphate. 4-Amino-5-hydroxymethyl-2-methylpyrimidine diphosphate + 4-Methyl-5-(2-phosphooxyethyl)thiazole <=> Diphosphate + Thiamin monophosphate (R03223, EC 2.5.1.3). Catalysed by thiamine-phosphate pyrophosphorylase: PRSY57_0612700.

## Further reactions
  4-Amino-5-hydroxymethyl-2-methylpyrimidine diphosphate + 2-(2-Carboxy-4-methylthiazol-5-yl)ethyl phosphate => Thiamin monophosphate. 4-Amino-5-hydroxymethyl-2-methylpyrimidine diphosphate + 2-(2-Carboxy-4-methylthiazol-5-yl)ethyl phosphate <=> Thiamin monophosphate + Diphosphate + CO2 (R10712, EC 2.5.1.3). Catalysed by thiamine-phosphate pyrophosphorylase: PRSY57_0612700.
  Thiamine => Thiamin diphosphate. ATP + Thiamine <=> AMP + Thiamin diphosphate (R00619, EC 2.7.6.2). Catalysed by thiamine pyrophosphokinase: PRSY57_0922300.
  Thiamin diphosphate => Thiamin triphosphate. Thiamin diphosphate + ADP <=> Thiamin triphosphate + AMP (R11319, EC 2.7.4.3). Catalysed by adenylate kinase: PRSY57_0413100, PRSY57_1008300, PRSY57_0816200.
  D-Glyceraldehyde 3-phosphate + Pyruvate => 1-Deoxy-D-xylulose 5-phosphate. Pyruvate + D-Glyceraldehyde 3-phosphate <=> 1-Deoxy-D-xylulose 5-phosphate + CO2 (R05636, EC 2.2.1.7). Catalysed by 1-deoxy-D-xylulose-5-phosphate synthase: PRSY57_1336200.
  [Enzyme]-cysteine + L-Cysteine => [Enzyme]-S-sulfanylcysteine. [Enzyme]-cysteine + L-Cysteine <=> [Enzyme]-S-sulfanylcysteine + L-Alanine (R07460, EC 2.8.1.7). Catalysed by cysteine desulfurase: PRSY57_0724000.
